Citrate cycle (TCA cycle) - Microbulbifer harenosus CGMCC 1.13584
KEGG pathway mhau00020
Organism: Microbulbifer harenosus CGMCC 1.13584
Derived from the reference map by orthology, which does not show that the pathway is active here.
Only part of this genome's gene assignments is listed here.
Class: Metabolism > Carbohydrate metabolism

The citrate cycle (TCA cycle, Krebs cycle) is an important aerobic pathway for the final steps of the oxidation of carbohydrates and fatty acids. The cycle starts with acetyl-CoA, the activated form of acetate, derived from glycolysis and pyruvate oxidation for carbohydrates and from beta oxidation of fatty acids. The two-carbon acetyl group in acetyl-CoA is transferred to the four-carbon compound of oxaloacetate to form the six-carbon compound of citrate. In a series of reactions two carbons in citrate are oxidized to CO2 and the reaction pathway supplies NADH for use in the oxidative phosphorylation and other metabolic processes. The pathway also supplies important precursor metabolites including 2-oxoglutarate. At the end of the cycle the remaining four-carbon part is transformed back to oxaloacetate. According to the genome sequence data, many organisms seem to lack genes for the full cycle, but contain genes for specific segments.

Reactions:
Citrate <=> cis-Aconitate. Citrate <=> cis-Aconitate + H2O (R01325, EC 4.2.1.3). Catalysed by aconitate hydratase 2 / 2-methylisocitrate dehydratase: acnB (ACONUD_04010).
cis-Aconitate <=> Isocitrate. Isocitrate <=> cis-Aconitate + H2O (R01900, EC 4.2.1.3). Catalysed by aconitate hydratase 2 / 2-methylisocitrate dehydratase: acnB.
Enzyme N6-(dihydrolipoyl)lysine <=> Enzyme N6-(lipoyl)lysine. Enzyme N6-(dihydrolipoyl)lysine + NAD+ <=> Enzyme N6-(lipoyl)lysine + NADH + H+ (R07618, EC 1.8.1.4). Catalysed by dihydrolipoyl dehydrogenase: lpdA (ACONUD_09065).
Succinyl-CoA <=> Succinate. ATP + Succinate + CoA <=> ADP + Orthophosphate + Succinyl-CoA (R00405, EC 6.2.1.5). Catalysed by succinyl-CoA synthetase alpha subunit: sucD (ACONUD_09055); succinyl-CoA synthetase beta subunit: sucC (ACONUD_09060).
